Exchange/demand reaction in Paenibacillus antibioticophila GD11
Subsystem of AGORA2 Paenibacillus antibioticophila GD11, a genome-scale metabolic model of Paenibacillus antibioticophila GD11, version 2.01. It holds 128 reactions and 115 genes.
Reactions are grouped by the subsystem they have in other AGORA2 strains.

- ATP + H2O => ADP + H+ + phosphate in the cytoplasm. Demand for ATP, Cytosolic, no gene assigned.
- => DNA replication in the cytoplasm. DNA replication, encoded by TX85_RS17330 and unknown gene and (TX85_RS10230 or TX85_RS24740) and TX85_RS03985 and TX85_RS10465 and TX85_RS12150 and unknown genes and TX85_RS09325 and TX85_RS11950 and TX85_RS20335 and TX85_RS20330 and TX85_RS20220 and TX85_RS20375 and TX85_RS10460 and TX85_RS25135 and TX85_RS21280 and TX85_RS24865 and TX85_RS11115 and TX85_RS06690 and TX85_RS06825 and (TX85_RS20355 or TX85_RS09330) and (TX85_RS17335 or TX85_RS23405).
- => Protein biosynthesis in the cytoplasm. Protein biosynthesis, encoded by (TX85_RS26160 or TX85_RS05300) and TX85_RS24200 and TX85_RS24410 and TX85_RS20425 and TX85_RS24305 and (TX85_RS25070 or TX85_RS03340) and TX85_RS24255 and TX85_RS24320 and TX85_RS26445 and TX85_RS22835 and TX85_RS24325 and TX85_RS12025 and TX85_RS24345 and (TX85_RS21485 or TX85_RS01745) and TX85_RS20435 and TX85_RS13685 and TX85_RS12185 and TX85_RS13680 and unknown gene and TX85_RS10870 and TX85_RS24335 and TX85_RS11960 and TX85_RS24465 and TX85_RS24370 and TX85_RS02645 and TX85_RS24415 and TX85_RS07030 and unknown gene and TX85_RS24250 and TX85_RS11045 and TX85_RS07125 and TX85_RS11255 and TX85_RS20320 and TX85_RS25800 and TX85_RS09550 and TX85_RS25115 and TX85_RS02640 and TX85_RS24315 and TX85_RS11655 and TX85_RS24295 and unknown gene and TX85_RS26440 and TX85_RS11965 and TX85_RS20530 and TX85_RS24290 and TX85_RS06715 and TX85_RS24310 and TX85_RS02540 and TX85_RS24300 and TX85_RS22830 and (TX85_RS05270 or TX85_RS26170) and TX85_RS26450 and TX85_RS12145 and TX85_RS24220 and TX85_RS24475 and TX85_RS24365 and TX85_RS24215 and TX85_RS20215 and TX85_RS24180 and TX85_RS24340 and TX85_RS24275 and TX85_RS24600 and TX85_RS22825 and TX85_RS11105 and TX85_RS24210 and TX85_RS06750 and TX85_RS20225 and (TX85_RS02900 or TX85_RS23395) and TX85_RS24420 and TX85_RS13560 and TX85_RS24270 and TX85_RS24185 and TX85_RS26435 and TX85_RS24330 and (TX85_RS18955 or TX85_RS24935) and TX85_RS20160 and TX85_RS02545.
- => RNA transcription in the cytoplasm. RNA transcription, encoded by (TX85_RS07635 or TX85_RS11945) and TX85_RS06685 and TX85_RS20315 and TX85_RS07085 and TX85_RS20110 and TX85_RS24400 and TX85_RS24205 and TX85_RS06730 and unknown genes and TX85_RS09625 and TX85_RS24395 and TX85_RS20115.
Boundary reactions, cytoplasm, leaves the system: 4-Hydroxy-benzyl alcohol; 5-deoxyribose; Hydroquinone.
Boundary reactions, extracellular, both ways: 1,2-Diacyl-sn-glycerol (dioctadecanoyl, n-C18:0); meso-2,6-Diaminoheptanedioate; L-cysteate(1-); Acetate; Acetaldehyde; N-acetyl-D-glucosamine; Adenosylcobalamin; D-alanine; L-alanyl-L-aspartate; L-alanyl-L-glutamine; L-alanyl-L-glutamate; L-alanylglycine; L-alanyl-L-histidine; L-alanyl-L-leucine; L-alanyl-L-threonine; L-arabinose; Arabinotriose; Arbutin; Arsenobetaine; L-asparagine; arsenite; arsenate; butanesulfonate; benzoate; Benzamide; calcium(2+); Cob(I)alamin; Cob(II)alamin; Cadmium; cellobiose; L-cysteinylglycine; Chloride; Carbon dioxide; Co2+; crotonobetaine; Cu2+; 2-deoxy-D-ribose; ethanesulfonate; Ethanol; Fe2+; Fe3+; Ferrichrome; Folate; Formate; D-Fructose; D-Galactose; galactitol; D-Glucosamine; gamma-butyrobetaine; D-glucose; L-glutamate; Glycine; Glycyl-L-asparagine; Glycyl-L-aspartate; glycine betaine; Glycerol 3-phosphate; Gly-Cys; Glycyl-L-glutamine; Glycyl-L-glutamate; Glycylleucine; Glycyl-L-methionine; Glycylphenylalanine; Glycylproline; Glycyl-L-tyrosine; proton; Water; hexanesulfonate; Hg2+; Hypoxanthine; Isethionic acid; potassium; Lactose; L-leucine; L-lysine; Maltose; Maltohexaose; maltotriose; D-Mannose; D-Methionine; L-methionine; L-methionyl-L-alanine; L-methionine-R-sulfoxide; L-Methionine Sulfoxide; magnesium; Mn2+; D-Mannitol; Molybdate; 3-(n-Morpholino)Propanesulfonic Acid; Menaquinone 7; methanesulfonate; Sodium; Ammonium; Nitrite; Nitrate; O2; Lead; Protoheme; hydrogenphosphate; Diphosphate; L-proline; Putrescine; D-ribose; L-Rhamnose; Salicin; D-glucitol; D-serine; L-serine; sulfate; Spermidine; Succinate; Sucrose; sulfoacetate; Taurine; Thiamin; Trehalose; thiosulfate(2-); uracil; Xanthine; Zinc.
Boundary reactions, cytoplasm, both ways: Produced biomass; Peptidoglycan polymer (n-1 subunits).